# Krabbe Disease (SMP0120591, PW121847)

Organism: Mus musculus
Category: Metabolite Pathway / Disease

## Description
Krabbe disease, also called globoid cell leukodystrophy, is an extremely rare inherited inborn error of metabolism (IEM). It is a degenerative disorder that affects the nervous system. It has an estimated prevalence of 1/100,000 in the Northern European population and a worldwide incidence of 1/100,000-1/250,000 live births. Krabbe disease is an autosomal recessive disorder that is caused by a deficiency of an enzyme called galactosylceramidase. Galactosylceramidase is a lysosomal protein that hydrolyzes the galactose ester bonds of ceramides and ceramide derivatives including galactocerebroside, galactosylsphingosine (psychosine), lactosylceramide, and monogalactosyldiglyceride. More specifically, galactosylceramidase is an enzyme that is involved in the catabolism (via the removal of galactose) of galactosylceramide, a major lipid in myelin, kidney, and epithelial cells of the small intestine and colon. Defects in galactosylceramidase lead to the accumulation of cytotoxic psychosine, which ultimately leads to apoptosis of oligodendrocytes and demyelination. As a result, this enzyme deficiency impairs the growth and maintenance of myelin, the protective sheath around nerve cell axons that ensures that electrical impulses are rapidly transmitted. Krabbe disease is part of a group of disorders known as leukodystrophies, which result from the loss of myelin (demyelination). Krabbe disease is also characterized by the abnormal presence of globoid cells, which are globe-shaped cells that often have multiple nuclei. There are three different phenotypes for Krabbe disease: infantile, juvenile, and late-onset. Neurodegeneration and early death (at age 2-3) occur in most infantile cases. In juvenile patients, the disease is often fatal 2-7 years after the symptoms begin. Adult-onset patients can survive many years after symptoms first manifest. The symptoms of infantile Krabbe disease usually begin during the first year of life. Typically, the initial signs and symptoms include feeding difficulties, episodes of fever without any sign of infection, irritability, stiff posture, muscle weakness, and slowed mental and physical development. Muscles continue to weaken as the disease progresses which decreases the infant's ability to move, chew, swallow, and breathe. It is also common for affected infants to experience vision loss and seizures. Treatment is limited to hematopoietic stem cell transplantation in pre-symptomatic infantile patients and mildly affected late-onset patients. Stem cell transplants have been shown to slow the progression of the disease.

## Proteins
Carbonyl reductase family member 4 (Cbr4, Q91VT4); 5-aminolevulinate synthase, nonspecific, mitochondrial (Alas1, Q8VC19); Serine palmitoyltransferase 2 (Sptlc2, P97363); Sphingosine-1-phosphate lyase 1 (Sgpl1, Q8R0X7); Sphingolipid delta(4)-desaturase DES1 (Degs1, O09005); Ceramide kinase (Cerk, Q8K4Q7); Sphingosine-1-phosphate phosphatase 1 (Sgpp1, Q9JI99); UDP-glucuronosyltransferase 3A1 (Ugt3a2, Q3UP75); Galactocerebrosidase (Galc, P54818); Sphingomyelin synthase-related protein 1 (Samd8, Q9DA37); Ectonucleotide pyrophosphatase/phosphodiesterase family member 2 (Enpp2, Q9R1E6); Alkaline ceramidase 2 (Acer2, Q8VD53); Sphingosine kinase 1 (Sphk1, Q8CI15); Steryl-sulfatase (Sts, P50427); Beta-1,4-galactosyltransferase 7 (B4galt7, Q8R087); Galactose-3-O-sulfotransferase 3 (Gal3st3, P61315); Ceramide glucosyltransferase (Ugcg, O88693); Sialidase-2 (Neu2, Q9JMH3)

## Metabolites
3-Dehydrosphinganine; 3-O-Sulfogalactosylceramide (d18:1/24:0); Adenosine 3',5'-diphosphate; Adenosine diphosphate; Adenosine triphosphate; Carbon dioxide; CerP(d18:1/18:0); Ceramide (d18:1/18:0); D-Galactose; D-Glucose; Dihydroceramide; Galabiosylceramide (d18:1/22:0); Galabiosylceramide-sulfate; Galactosylceramide (d18:1/16:0); Galactosylglycerol; Glucosylceramide; L-Serine; Lactosylceramide (d18:1/12:0); N-acetylneuraminyl-Galactosylceramide; NADP; NADPH; O-Phosphoethanolamine; PC(15:0/18:2(9Z,12Z)); Palmitaldehyde; Palmityl-CoA; Phosphate; Phosphoadenosine phosphosulfate; Phosphorylcholine; SM(d18:1/18:0); Sphinganine; Sphinganine 1-phosphate; Sphingosine; Sphingosine 1-phosphate; Sulfate; Uridine 5'-diphosphate; Uridine diphosphate glucose; Water

## Reactions and transport
1. Palmityl-CoA + L-Serine => 3-Dehydrosphinganine + Carbon dioxide; catalyst: Serine palmitoyltransferase 1 (Alas1, Sptlc2); EC 2.3.1.50; in Cytosol
2. Dihydroceramide => Sphinganine; catalyst: Alkaline ceramidase 2 (Acer2); EC 3.5.1.-; in Cytosol
3. Sphinganine + NADPH => 3-Dehydrosphinganine + NADP; catalyst: Carbonyl reductase family member 4 (Cbr4); EC 1.1.1.102; in Cytosol
4. Sphinganine + Adenosine triphosphate => Adenosine diphosphate + Sphinganine 1-phosphate; catalyst: Ceramide kinase (Cerk); EC 2.7.1.91; in Cytosol
5. Sphinganine 1-phosphate => Palmitaldehyde + O-Phosphoethanolamine; catalyst: Sphingosine-1-phosphate lyase 1 (Sgpl1); EC 4.1.2.27; in Endoplasmic Reticulum Membrane
6. Sphinganine 1-phosphate + Adenosine diphosphate => Adenosine triphosphate + Sphinganine; catalyst: Sphingosine-1-phosphate phosphatase 1 (Sgpp1); EC 3.1.3.-; in Endoplasmic Reticulum
7. Sphinganine 1-phosphate + Water => Phosphate + Sphinganine; EC 3.1.3.4; in Cell Membrane
8. Galabiosylceramide (d18:1/22:0) + Phosphoadenosine phosphosulfate => Adenosine 3',5'-diphosphate + Galabiosylceramide-sulfate; catalyst: Galactose-3-O-sulfotransferase 3 (Gal3st3); EC 2.8.2.11; in Golgi apparatus
9. Galabiosylceramide (d18:1/22:0) => D-Galactose + Galactosylceramide (d18:1/16:0); EC 3.2.1.22; in Lysosome
10. Galactosylceramide (d18:1/16:0) => N-acetylneuraminyl-Galactosylceramide; catalyst: Sialidase-2 (Neu2); EC 3.2.1.18; in Endoplasmic Reticulum
11. Galactosylceramide (d18:1/16:0) + Phosphoadenosine phosphosulfate => Adenosine 3',5'-diphosphate + 3-O-Sulfogalactosylceramide (d18:1/24:0); catalyst: Galactose-3-O-sulfotransferase 3 (Gal3st3); EC 2.8.2.11; in Golgi apparatus
12. Water + 3-O-Sulfogalactosylceramide (d18:1/24:0) => Sulfate + Galactosylceramide (d18:1/16:0); catalyst: Steryl-sulfatase (Sts); EC 3.1.6.8; in Lysosome
13. Galactosylceramide (d18:1/16:0) => Ceramide (d18:1/18:0); catalyst: Galactocerebrosidase (Galc); EC 3.2.1.46; in Lysosome
14. Water + Ceramide (d18:1/18:0) => Sphingosine; catalyst: Alkaline ceramidase 2 (Acer2); EC 3.5.1.23; in Endoplasmic Reticulum Membrane
15. Phosphate + Sphingosine => Sphingosine 1-phosphate + Water; EC 3.1.3.4; in Cell Membrane
16. Sphingosine 1-phosphate + Adenosine diphosphate => Sphingosine + Adenosine triphosphate; catalyst: Sphingosine-1-phosphate phosphatase 1 (Sgpp1); EC 3.1.3.-; in Endoplasmic Reticulum Membrane
17. Sphingosine + Adenosine triphosphate => Sphingosine 1-phosphate + Adenosine diphosphate; catalyst: Ceramide kinase (Cerk); EC 2.7.1.91; in Endoplasmic Reticulum Membrane
18. Sphingosine 1-phosphate => Palmitaldehyde + O-Phosphoethanolamine; catalyst: Sphingosine-1-phosphate lyase 1 (Sgpl1); EC 4.1.2.27; in Endoplasmic Reticulum Membrane
19. Adenosine triphosphate + Ceramide (d18:1/18:0) => Adenosine diphosphate + CerP(d18:1/18:0); catalyst: Sphingosine kinase 1 (Sphk1); EC 2.7.1.138; in Cell Membrane
20. CerP(d18:1/18:0) + Water => Phosphate + Ceramide (d18:1/18:0); EC 3.1.3.4; in Cell Membrane
21. Ceramide (d18:1/18:0) => Galactosylceramide (d18:1/16:0); catalyst: UDP-glucuronosyltransferase 3A1 (Ugt3a2); EC 2.4.1.45; in Endoplasmic Reticulum Membrane
22. Ceramide (d18:1/18:0) => CerP(d18:1/18:0); catalyst: Sphingosine-1-phosphate phosphatase 1 (Sgpp1); EC 3.1.3.-; in Endoplasmic Reticulum Membrane
23. Ceramide (d18:1/18:0) + PC(15:0/18:2(9Z,12Z)) => SM(d18:1/18:0) + Galactosylglycerol; catalyst: Sphingomyelin synthase-related protein 1 (Samd8); EC 2.7.8.27; in Golgi apparatus
24. Water + SM(d18:1/18:0) => Ceramide (d18:1/18:0) + Phosphorylcholine; catalyst: Ectonucleotide pyrophosphatase/phosphodiesterase family member 2 (Enpp2); EC 3.1.4.12; in Golgi apparatus
25. Ceramide (d18:1/18:0) + Uridine diphosphate glucose => Uridine 5'-diphosphate + Glucosylceramide; catalyst: Ceramide glucosyltransferase (Ugcg); EC 2.4.1.80; in Endoplasmic Reticulum Membrane
26. Glucosylceramide + Uridine diphosphate glucose => Uridine 5'-diphosphate + Lactosylceramide (d18:1/12:0); catalyst: Beta-1,4-galactosyltransferase 7 (B4galt7); in Golgi apparatus
27. Lactosylceramide (d18:1/12:0) => Glucosylceramide; EC 3.2.1.23; in Cytosol
28. Water + Glucosylceramide => D-Glucose + Ceramide (d18:1/18:0); EC 3.2.1.45; in Lysosome
29. Dihydroceramide => Ceramide (d18:1/18:0); catalyst: Sphingolipid delta(4)-desaturase DES1 (Degs1); in Endoplasmic Reticulum Membrane

## Linked pathways
Glycine and Serine Metabolism (SMP0000004) via L-Serine

## References
PMID 20040316, PMID 7556647, PMID 8702556, PMID 16141072, PMID 2740343